# Chromatin organisation > chromatin structure > DNA wrapping > histone (H4)

Organism: Utricularia gibba
Source: MapMan bin assignment (PLAZA 5.0)

Genes assigned to this bin (7):
- unitig_0.g1545
- unitig_62.g23314
- unitig_736.g22431
- unitig_747.g22016
- unitig_749.g13614
- unitig_85.g27354
- unitig_899.g14901

Identifier: 12.1.1.4
Parent bin: Chromatin organisation > chromatin structure > DNA wrapping
